D-tagatose 6-phosphate degradation in Pantoea cypripedii

Class: Carbohydrate metabolism. Proteins placed by automatic annotation (unreviewed entries).

Other members. Genes: HA50_25340 (A0A1X1EMB4), HA50_09620 (A0A1X1EUB0), HA50_09600 (A0A1X1EUB2)
